A KEGG organism pathway
Organism: Streptococcus pseudoporcinus (Prokaryotes > Bacteria > Bacilli > Streptococcus)
The steps and any description are KEGG's general ones. This genome's genes are matched to them by orthology.

Reaction sequence 1:
(1) D-Galactose <=> alpha-D-Galactose (R10619, EC 5.1.3.3). Catalysed by aldose 1-epimerase: galM (NCTC13786_01715).
(2) alpha-D-Galactose => alpha-D-Galactose 1-phosphate. ATP + alpha-D-Galactose <=> ADP + alpha-D-Galactose 1-phosphate (R01092, EC 2.7.1.6). Catalysed by galactokinase: galK (NCTC13786_00908).
(3) alpha-D-Galactose 1-phosphate + UDP-glucose <=> UDP-alpha-D-galactose + D-Glucose 1-phosphate. UDP-glucose + alpha-D-Galactose 1-phosphate <=> D-Glucose 1-phosphate + UDP-alpha-D-galactose (R00955, EC 2.7.7.12). Catalysed by UDPglucose--hexose-1-phosphate uridylyltransferase: NCTC13786_00907.
(4) UDP-alpha-D-galactose <=> UDP-glucose. UDP-glucose <=> UDP-alpha-D-galactose (R00291, EC 5.1.3.2). Catalysed by UDP-glucose 4-epimerase: galE_1 (NCTC13786_00906), galE_2 (NCTC13786_00938).

Further reactions:
D-Tagatose 6-phosphate <=> D-Tagatose 1,6-bisphosphate. D-Tagatose 6-phosphate + ATP <=> D-Tagatose 1,6-bisphosphate + ADP (R03236, EC 2.7.1.11, 2.7.1.144). Catalysed by 6-phosphofructokinase 1: pfkA (NCTC13786_00309); tagatose 6-phosphate kinase: lacC (NCTC13786_01586).
D-Tagatose 1,6-bisphosphate <=> Glycerone phosphate + D-Glyceraldehyde 3-phosphate (R01069, EC 4.1.2.40). Catalysed by tagatose 1,6-diphosphate aldolase: lacD1_1 (NCTC13786_01587), lacD1_2 (NCTC13786_01950).
D-Tagatose 6-phosphate <=> D-Tagatose 1,6-bisphosphate. CTP + D-Tagatose 6-phosphate <=> CDP + D-Tagatose 1,6-bisphosphate (R03237, EC 2.7.1.11). Catalysed by 6-phosphofructokinase 1: pfkA.
D-Tagatose 6-phosphate <=> D-Tagatose 1,6-bisphosphate. UTP + D-Tagatose 6-phosphate <=> UDP + D-Tagatose 1,6-bisphosphate (R03238, EC 2.7.1.11). Catalysed by 6-phosphofructokinase 1: pfkA.
D-Tagatose 6-phosphate <=> D-Tagatose 1,6-bisphosphate. ITP + D-Tagatose 6-phosphate <=> IDP + D-Tagatose 1,6-bisphosphate (R03239, EC 2.7.1.11). Catalysed by 6-phosphofructokinase 1: pfkA.
Galactitol => Galactitol 1-phosphate. Galactitol + Protein N(pi)-phospho-L-histidine <=> Galactitol 1-phosphate + Protein histidine (R05570, EC 2.7.1.200). Catalysed by galactitol PTS system EIIA component: licR_1 (NCTC13786_01008); galactitol PTS system EIIB component: gatB_1 (NCTC13786_01006); galactitol PTS system EIIC component: gatC_1 (NCTC13786_01007), gatC_2 (NCTC13786_01325).
alpha-D-Glucose <=> alpha-D-Glucose 6-phosphate. ATP + alpha-D-Glucose <=> ADP + alpha-D-Glucose 6-phosphate (R01786, EC 2.7.1.2). Catalysed by glucokinase: glkA (NCTC13786_00713).
D-Galactose 6-phosphate <=> D-Tagatose 6-phosphate (R03240, EC 5.3.1.26). Catalysed by galactose-6-phosphate isomerase: lacA_2 (NCTC13786_01584), lacB.1 (NCTC13786_01585).
alpha-D-Galactosyl-(1->3)-1D-myo-inositol <=> D-Galactose + myo-Inositol. alpha-D-Galactosyl-(1->3)-1D-myo-inositol + H2O <=> myo-Inositol + D-Galactose (R01194, EC 3.2.1.22). Catalysed by alpha-galactosidase: rafA (NCTC13786_01714).
Raffinose => Sucrose. Raffinose + H2O <=> D-Galactose + Sucrose (R01103, EC 3.2.1.22). Catalysed by alpha-galactosidase: rafA.
Sucrose => D-Glucose + D-Fructose. Sucrose + H2O <=> D-Fructose + D-Glucose (R00801, EC 3.2.1.26). Catalysed by beta-fructofuranosidase: scrB (NCTC13786_01502).
Raffinose => Melibiose. Raffinose + H2O <=> Melibiose + D-Fructose (R02410, EC 3.2.1.26). Catalysed by beta-fructofuranosidase: scrB.
Melibiose => D-Galactose + D-Glucose. Melibiose + H2O <=> D-Galactose + D-Glucose (R01101, EC 3.2.1.22). Catalysed by alpha-galactosidase: rafA.
Stachyose => D-Galactose + Raffinose. Stachyose + H2O <=> Raffinose + D-Galactose (R03634, EC 3.2.1.22). Catalysed by alpha-galactosidase: rafA.
Stachyose => D-Gal alpha 1->6D-Gal alpha 1->6D-Glucose. Stachyose + H2O <=> D-Gal alpha 1->6D-Gal alpha 1->6D-Glucose + D-Fructose (R03635, EC 3.2.1.26). Catalysed by beta-fructofuranosidase: scrB.
D-Gal alpha 1->6D-Gal alpha 1->6D-Glucose => Melibiose + D-Galactose. D-Gal alpha 1->6D-Gal alpha 1->6D-Glucose + H2O <=> D-Galactose + Melibiose (R05549, EC 3.2.1.22). Catalysed by alpha-galactosidase: rafA.
D-Glucose 1-phosphate <=> UDP-glucose. UTP + D-Glucose 1-phosphate <=> Diphosphate + UDP-glucose (R00289, EC 2.7.7.9). Catalysed by UTP--glucose-1-phosphate uridylyltransferase: hasC (NCTC13786_01354).
D-Glucose 1-phosphate <=> alpha-D-Glucose 6-phosphate (R00959, EC 5.4.2.2). Catalysed by phosphoglucomutase: pgcA (NCTC13786_00253).
3-beta-D-Galactosyl-sn-glycerol <=> Glycerol + D-Galactose. 3-beta-D-Galactosyl-sn-glycerol + H2O <=> D-Galactose + Glycerol (R01104, EC 3.2.1.22). Catalysed by alpha-galactosidase: rafA.
Epimelibiose <=> D-Mannose + D-Galactose. Epimelibiose + H2O <=> D-Mannose + D-Galactose (R01329, EC 3.2.1.22). Catalysed by alpha-galactosidase: rafA.
Melibiitol <=> D-Sorbitol + D-Galactose. Melibiitol + H2O <=> D-Sorbitol + D-Galactose (R02926, EC 3.2.1.22). Catalysed by alpha-galactosidase: rafA.
D-Galactosamine 6-phosphate => D-Tagatose 6-phosphate. D-Galactosamine 6-phosphate + H2O <=> D-Tagatose 6-phosphate + Ammonia (R08365, EC 3.5.99.-). Catalysed by D-galactosamine 6-phosphate deaminase/isomerase: agaS (NCTC13786_01949).

The pathway described above: Galactose metabolism - Streptococcus pseudoporcinus
KEGG pathway spsu00052
Class: Metabolism > Carbohydrate metabolism

Modules complete in this genome:
Galactose degradation, Leloir pathway, galactose => alpha-D-glucose-1P (M00632)
UDP-Gal biosynthesis, Gal => UDP-Gal (M00554)
